Organism: Ascidiaceihabitans donghaensis. Proteins placed by automatic annotation (unreviewed entries).

Sub-pathway: thiamine phosphate from 4-amino-2-methyl-5-diphosphomethylpyrimidine and 4-methyl-5-(2-phosphoethyl)-thiazole
Step 1 of 1: thiamine phosphate synthase (EC 2.5.1.3). Genes: thiE_1 (ASD8599_01839, A0A2R8BDF2)
  2-[(2R,5Z)-2-carboxy-4-methylthiazol-5(2H)-ylidene]ethyl phosphate + 4-amino-2-methyl-5-(diphosphooxymethyl)pyrimidine + 2 H(+) = thiamine phosphate + CO2 + diphosphate [RHEA:47844]
  4-methyl-5-(2-phosphooxyethyl)-thiazole + 4-amino-2-methyl-5-(diphosphooxymethyl)pyrimidine + H(+) = thiamine phosphate + diphosphate [RHEA:22328]
  2-(2-carboxy-4-methylthiazol-5-yl)ethyl phosphate + 4-amino-2-methyl-5-(diphosphooxymethyl)pyrimidine + 2 H(+) = thiamine phosphate + CO2 + diphosphate [RHEA:47848]

Not placed at a step:
Member: thiazole synthase (EC 2.8.1.10). Genes: thiG (ASD8599_01840, A0A2R8BDE0)
  [ThiS sulfur-carrier protein]-C-terminal-Gly-aminoethanethioate + 2-iminoacetate + 1-deoxy-D-xylulose 5-phosphate = [ThiS sulfur-carrier protein]-C-terminal Gly-Gly + 2-[(2R,5Z)-2-carboxy-4-methylthiazol-5(2H)-ylidene]ethyl phosphate + 2 H2O + H(+) [RHEA:26297]
Member: aminopyrimidine aminohydrolase (EC 3.5.99.2). Genes: tenA_2 (ASD8599_01836, A0A2R8BDG5), tenA_1 (ASD8599_01834, A0A2R8BDJ5)
  4-amino-5-aminomethyl-2-methylpyrimidine + H2O = 4-amino-5-hydroxymethyl-2-methylpyrimidine + NH4(+) [RHEA:31799]
  thiamine + H2O = 5-(2-hydroxyethyl)-4-methylthiazole + 4-amino-5-hydroxymethyl-2-methylpyrimidine + H(+) [RHEA:17509]
Other members. Genes: thiD (ASD8599_01843, A0A2R8BDD9)

Pathway: thiamine diphosphate biosynthesis (cofactor biosynthesis) in Ascidiaceihabitans donghaensis.
